A KEGG organism pathway
Organism: Pantoea anthophila (Prokaryotes > Bacteria > Enterobacteria > Pantoea)
Projected from a reference pathway through KEGG orthologs, so not all of it need apply to this organism.
Only part of this genome's gene assignments is listed here.

Reactions
* 1D-myo-Inositol 3-phosphate => myo-Inositol. 1D-myo-Inositol 3-phosphate + H2O <=> myo-Inositol + Orthophosphate (R01187, EC 3.1.3.25). Catalysed by myo-inositol-1(or 4)-monophosphatase: OJ965_03830, suhB (OJ965_07330), OJ965_11765, OJ965_16605.
* Inositol 1-phosphate => myo-Inositol. Inositol 1-phosphate + H2O <=> myo-Inositol + Orthophosphate (R01185, EC 3.1.3.25). Catalysed by myo-inositol-1(or 4)-monophosphatase: OJ965_03830, suhB, OJ965_11765, OJ965_16605.
* myo-Inositol <=> 2,4,6/3,5-Pentahydroxycyclohexanone. myo-Inositol + NAD+ <=> 2,4,6/3,5-Pentahydroxycyclohexanone + NADH + H+ (R01183, EC 1.1.1.18). Catalysed by myo-inositol 2-dehydrogenase / D-chiro-inositol 1-dehydrogenase: OJ965_01645, OJ965_04010.
* 2,4,6/3,5-Pentahydroxycyclohexanone <=> 3D-3,5/4-Trihydroxycyclohexane-1,2-dione. 2,4,6/3,5-Pentahydroxycyclohexanone <=> 3D-3,5/4-Trihydroxycyclohexane-1,2-dione + H2O (R02782, EC 4.2.1.44). Catalysed by inosose dehydratase: iolE (OJ965_01660), iolE (OJ965_04015), OJ965_19165.
* 3D-3,5/4-Trihydroxycyclohexane-1,2-dione => 5-Deoxy-D-glucuronate. 3D-3,5/4-Trihydroxycyclohexane-1,2-dione + H2O <=> 5-Deoxy-D-glucuronate (R08603, EC 3.7.1.22). Catalysed by 3D-(3,5/4)-trihydroxycyclohexane-1,2-dione acylhydrolase (decyclizing): iolD (OJ965_04005).
* 5-Deoxy-D-glucuronate <=> 2-Deoxy-5-keto-D-gluconic acid (R08503, EC 5.3.1.30). Catalysed by 5-deoxy-glucuronate isomerase: iolB (OJ965_03990).
* 2-Deoxy-5-keto-D-gluconic acid => 2-Deoxy-5-keto-D-gluconic acid 6-phosphate. 2-Deoxy-5-keto-D-gluconic acid + ATP <=> 2-Deoxy-5-keto-D-gluconic acid 6-phosphate + ADP (R05661, EC 2.7.1.92). Catalysed by 5-dehydro-2-deoxygluconokinase: iolC (OJ965_04000).
* 3-Oxopropanoate => Acetyl-CoA. 3-Oxopropanoate + CoA + NAD+ <=> Acetyl-CoA + CO2 + NADH + H+ (R00705, EC 1.2.1.18, 1.2.1.27). Catalysed by malonate-semialdehyde dehydrogenase (acetylating) / methylmalonate-semialdehyde dehydrogenase: OJ965_03985.
* 3-Oxopropanoate => Acetyl-CoA. 3-Oxopropanoate + CoA + NADP+ <=> Acetyl-CoA + CO2 + NADPH + H+ (R00706, EC 1.2.1.18). Catalysed by malonate-semialdehyde dehydrogenase (acetylating) / methylmalonate-semialdehyde dehydrogenase: OJ965_03985.
* Glycerone phosphate => D-Glyceraldehyde 3-phosphate. D-Glyceraldehyde 3-phosphate <=> Glycerone phosphate (R01015, EC 5.3.1.1). Catalysed by triosephosphate isomerase (TIM): tpiA (OJ965_03310).
* myo-Inositol 4-phosphate => myo-Inositol. myo-Inositol 4-phosphate + H2O <=> myo-Inositol + Orthophosphate (R01186, EC 3.1.3.25). Catalysed by myo-inositol-1(or 4)-monophosphatase: OJ965_03830, suhB, OJ965_11765, OJ965_16605.
* Phytic acid => Inositol 1,2,3,5,6-pentakisphosphate. Phytic acid + H2O <=> Inositol 1,2,3,5,6-pentakisphosphate + Orthophosphate (R03372, EC 3.1.3.26). Catalysed by 4-phytase / acid phosphatase: OJ965_16610.
* 1D-chiro-Inositol <=> 1-Keto-D-chiro-inositol. 1D-chiro-Inositol + NAD+ <=> 1-Keto-D-chiro-inositol + NADH + H+ (R09951, EC 1.1.1.369). Catalysed by myo-inositol 2-dehydrogenase / D-chiro-inositol 1-dehydrogenase: OJ965_01645, OJ965_04010.
* 1-Keto-D-chiro-inositol <=> 2,4,6/3,5-Pentahydroxycyclohexanone (R09952, EC 5.3.99.11). Catalysed by 2-keto-myo-inositol isomerase: OJ965_03980.

This pathway is Inositol phosphate metabolism - Pantoea anthophila.
KEGG pathway pano00562
Class: Metabolism > Carbohydrate metabolism
